One subsystem of EMBL GEMs Frankia inefficax EuI1c, a genome-scale metabolic model of Frankia inefficax EuI1c: 101 reactions and 111 genes.
The model file names no subsystems; reactions are grouped by the subsystem or pathway that their identifiers have in BiGG, VMH, KEGG or MetaCyc, so a group may be only a fragment of its pathway.

reaction | equation | compartment | EC | gene rule | PMID
S-Propane-1,2-diol facilitated transport | (S)-Propane-1,2-diol [extracellular space] <-> (S)-Propane-1,2-diol [cytosol] | several | - | - | -
3-hydroxycinnamate hydroxylase | 3-hydroxycinnamic acid + H+ + Nicotinamide adenine dinucleotide - reduced + O2 -> 2,3-dihydroxicinnamic acid + H2O + Nicotinamide adenine dinucleotide | cytosol | 1.14.13.127 | WP_013426463.1 | -
2,3-dihydroxycinnamate 1,2-dioxygenase | 2,3-dihydroxicinnamic acid + O2 -> H+ + 2-hydroxy-6-ketononatrienedioate | cytosol | 1.13.11.16 | WP_013425213.1 | -
2-hydroxy-6-ketononotrienedioate hydrolase | H2O + 2-hydroxy-6-ketononatrienedioate -> Fumarate + H+ + 2-Oxopent-4-enoate | cytosol | 3.7.1.14 | WP_013425219.1 | -
2-oxopent-4-enoate hydratase | H2O + 2-Oxopent-4-enoate -> 4-Hydroxy-2-oxopentanoate | cytosol | 4.2.1.80 | WP_013422438.1 or WP_013425225.1 | -
4-hydroxy-2-oxopentanoate aldolase | 4-Hydroxy-2-oxopentanoate -> Acetaldehyde + Pyruvate | cytosol | 4.1.3.39 | WP_013425227.1 | -
Aldehyde dehydrogenase (acetaldehyde, NAD) | Acetaldehyde + H2O + Nicotinamide adenine dinucleotide -> Acetate + 2 H+ + Nicotinamide adenine dinucleotide - reduced | cytosol | 1.2.1.5 | WP_013423590.1 or WP_013423989.1 or WP_013426064.1 or WP_013426503.1 or WP_013426588.1 or WP_013426604.1 | -
Aldehyde dehydrogenase (acetaldehyde, NADP) | Acetaldehyde + H2O + Nicotinamide adenine dinucleotide phosphate -> Acetate + 2 H+ + Nicotinamide adenine dinucleotide phosphate - reduced | cytosol | 1.2.1.5 | WP_013426064.1 | -
3-(3-hydroxy-phenyl)propionate hydroxylase | 3-(3-hydroxy-phenyl)propionate + H+ + Nicotinamide adenine dinucleotide - reduced + O2 -> 3-(2,3-Dihydroxyphenyl)propanoate + H2O + Nicotinamide adenine dinucleotide | cytosol | 1.14.13.127 | WP_013426463.1 | -
2,3-dihydroxypheylpropionate 1,2-dioxygenase | 3-(2,3-Dihydroxyphenyl)propanoate + O2 -> H+ + 2-Hydroxy-6-oxonona-2,4-diene-1,9-dioate | cytosol | 1.13.11.16 | WP_013425213.1 | -
2-hydroxy-6-ketonona-2,4-dienedioic acid hydrolase | H2O + 2-Hydroxy-6-oxonona-2,4-diene-1,9-dioate -> H+ + 2-Oxopent-4-enoate + Succinate | cytosol | 3.7.1.14 | WP_013425219.1 | -
5-dehydro-D-gluconate reductase | 5-Dehydro-D-gluconate + H+ + Nicotinamide adenine dinucleotide phosphate - reduced <-> D-Gluconate + Nicotinamide adenine dinucleotide phosphate | cytosol | 1.1.1.69 | WP_013423744.1 or WP_013424017.1 or WP_013425516.1 | -
Gluconokinase | ATP + D-Gluconate -> 6-Phospho-D-gluconate + ADP + H+ | cytosol | 2.7.1.12 | WP_049807272.1 | -
Alcohol dehydrogenase (methanol) | Methanol + Nicotinamide adenine dinucleotide <-> Formaldehyde + H+ + Nicotinamide adenine dinucleotide - reduced | cytosol | 1.1.1.244 | - | -
Alcohol dehydrogenase (glycerol) | D-Glyceraldehyde + H+ + Nicotinamide adenine dinucleotide - reduced <-> Glycerol + Nicotinamide adenine dinucleotide | cytosol | 1.1.1.72 | WP_013423687.1 or WP_013426211.1 or WP_013426567.1 | -
Glycerol kinase | ATP + Glycerol -> ADP + Glycerol 3-phosphate + H+ | cytosol | 2.7.1.30 | WP_041259629.1 | -
Aldehyde dehydrogenase (phenylacetaldehyde, NAD) | H2O + Nicotinamide adenine dinucleotide + Phenylacetaldehyde <-> 2 H+ + Nicotinamide adenine dinucleotide - reduced + Phenylacetic acid | cytosol | 1.2.1.5 | WP_013423989.1 or WP_013424521.1 | -
Phenylacetate-CoA ligase | ATP + Coenzyme A + Phenylacetic acid -> AMP + Phenylacetyl-CoA + Diphosphate | cytosol | 6.2.1.30 | WP_013426252.1 | -
Ring 1,2-phenylacetyl-CoA epoxidase (NADPH) | H+ + Nicotinamide adenine dinucleotide phosphate - reduced + O2 + Phenylacetyl-CoA -> H2O + Nicotinamide adenine dinucleotide phosphate + Ring 1,2-epoxyphenylacetyl-CoA | cytosol | - | - | -
Ring 1,2-epoxyphenylacetyl-CoA isomerase (oxepin-CoA forming) | Ring 1,2-epoxyphenylacetyl-CoA <-> 2-oxepin-2(3H)-ylideneacetyl-CoA | cytosol | - | WP_013426383.1 | -
Oxepin-CoA hydrolase/ 3-oxo-5,6-dehydrosuberyl-CoA semialdehyde dehydrogenase (NADP+) | 2-oxepin-2(3H)-ylideneacetyl-CoA + 2 H2O + Nicotinamide adenine dinucleotide phosphate -> 3-oxo-5,6-dehydrosuberyl-CoA + 2 H+ + Nicotinamide adenine dinucleotide phosphate - reduced | cytosol | - | WP_013421929.1 | -
3-oxo-5,6-dehydrosuberyl-CoA thiolase | 3-oxo-5,6-dehydrosuberyl-CoA + Coenzyme A -> 2,3-dehydroadipyl-CoA + Acetyl-CoA | cytosol | 2.3.1.223 | WP_013426383.1 and WP_041261479.1 | -
2,3-dehydroadipyl-CoA hydratase | 2,3-dehydroadipyl-CoA + H2O <-> (3S)-3-Hydroxyadipyl-CoA | cytosol | 4.2.1.17 | WP_013421713.1 or WP_013423441.1 or WP_013423936.1 | -
3-hydroxyadipyl-CoA dehydrogenase (NAD+) | (3S)-3-Hydroxyadipyl-CoA + Nicotinamide adenine dinucleotide <-> H+ + Nicotinamide adenine dinucleotide - reduced + 3-Oxoadipyl-CoA | cytosol | 1.1.1.35 | - | -
Aldehyde dehydrogenase (propanal, NADP) | H2O + Nicotinamide adenine dinucleotide phosphate + Propanal -> 2 H+ + Nicotinamide adenine dinucleotide phosphate - reduced + Propionate (n-C3:0) | cytosol | - | WP_013426064.1 | -
Acetate-CoA ligase (ADP-forming) | ATP + Coenzyme A + Propionate (n-C3:0) -> ADP + Phosphate + Propanoyl-CoA | cytosol | 6.2.1.13 | WP_013422357.1 | -
Phosphate acetyltransferase | Phosphate + Propanoyl-CoA -> Coenzyme A + Propanoyl phosphate | cytosol | 2.3.1.8 | - | -
Propionate kinase | ADP + Propanoyl phosphate <-> ATP + Propionate (n-C3:0) | cytosol | 2.7.2.15 | WP_013422313.1 | -
Aldehyde dehydrogenase (butanal, NAD) | Butanal + H2O + Nicotinamide adenine dinucleotide -> Butyrate (n-C4:0) + 2 H+ + Nicotinamide adenine dinucleotide - reduced | cytosol | - | WP_013426604.1 | -
N-acetyl-D-mannosamine kinase | N-Acetyl-D-mannosamine + ATP -> N-Acetyl-D-mannosamine 6-phosphate + ADP + H+ | cytosol | 2.7.1.60 | - | -
N-acetylmannosamine 6-phosphate epimerase | N-Acetyl-D-mannosamine 6-phosphate <-> N-Acetyl-D-glucosamine 6-phosphate | cytosol | 5.1.3.9 | - | -
N-acetylglucosamine-6-phosphate deacetylase | N-Acetyl-D-glucosamine 6-phosphate + H2O -> Acetate + D-Glucosamine 6-phosphate | cytosol | 3.5.1.25 | WP_013424170.1 | -
Glucosamine-6-phosphate deaminase | D-Glucosamine 6-phosphate + H2O -> D-Fructose 6-phosphate + Ammonium | cytosol | 3.5.99.6 | WP_013424171.1 | -
D-fructose 6-phosphate phosphatase | D-Fructose 6-phosphate + H2O -> D-Fructose + Phosphate | cytosol | - | - | -
Hexokinase (D-fructose:ATP) | ATP + D-Fructose -> ADP + D-Fructose 6-phosphate + H+ | cytosol | 2.7.1.4 | WP_041260706.1 | -
Mannose-6-phosphate isomerase | D-Mannose 6-phosphate <-> D-Fructose 6-phosphate | cytosol | 5.3.1.8 | WP_013427166.1 or WP_041260815.1 | -
Xylose isomerase | D-Glucose <-> D-Fructose | cytosol | 5.3.1.5 | WP_013428114.1 | -
L-arabinose isomerase | L-Arabinose <-> L-Ribulose | cytosol | 5.3.1.4 | WP_013424592.1 | -
L-ribulokinase (L-ribulose) | ATP + L-Ribulose -> ADP + H+ + L-Ribulose 5-phosphate | cytosol | 2.7.1.16 | WP_013424591.1 | -
L-ribulose-phosphate 4-epimerase | L-Ribulose 5-phosphate <-> D-Xylulose 5-phosphate | cytosol | 5.1.3.4 | WP_013424590.1 | -
Arginine deiminase | L-Arginine + H2O -> L-Citrulline + Ammonium | cytosol | 3.5.3.6 | WP_013422993.1 | -
6-phospho-beta-glucosidase | H2O + 6pgg c -> D-Glucose 6-phosphate + D-Glucose | cytosol | - | WP_013424550.1 | -
Phosphoglucomutase | D-Glucose 1-phosphate <-> D-Glucose 6-phosphate | cytosol | 5.4.2.5 | WP_013423151.1 | -
Alpha,alpha-trehalose-phosphate synthase (UDP-forming) | D-Glucose 6-phosphate + UDPglucose -> H+ + Alpha,alpha'-Trehalose 6-phosphate + UDP | cytosol | 2.4.1.15 | WP_013424098.1 | -
Trehalose-6-phosphate hydrolase | H2O + Alpha,alpha'-Trehalose 6-phosphate -> D-Glucose 6-phosphate + D-Glucose | cytosol | 3.2.1.93 | WP_013422162.1 | -
Trehalose-phosphatase | H2O + Alpha,alpha'-Trehalose 6-phosphate -> Phosphate + Trehalose | cytosol | 3.1.3.12 | WP_013422313.1 or (WP_013421351.1 and WP_013421438.1) | -
Maltose trehalose isomerase | Trehalose <-> Maltose | cytosol | 5.4.99.16 | WP_013422161.1 or WP_049806824.1 | -
Amylomaltase (maltotriose) | Maltose + Maltotriose -> D-Glucose + Maltotetraose | cytosol | 2.4.1.25 | WP_013426238.1 | -
Amylomaltase (maltotetraose) | Maltose + Maltotetraose -> D-Glucose + Maltopentaose | cytosol | 2.4.1.25 | WP_013426238.1 | -
Amylomaltase (maltopentaose) | Maltose + Maltopentaose -> D-Glucose + Maltohexaose | cytosol | 2.4.1.25 | WP_013426238.1 | -
Amylomaltase (maltohexaose) | Maltose + Maltohexaose -> D-Glucose + Maltoheptaose | cytosol | 2.4.1.25 | WP_013426238.1 | -
Maltooligosyltrehalose synthase (maltoheptaose) | Maltoheptaose -> Maltopentaosyltrehalose | cytosol | - | WP_013423468.1 | -
Maltooligosyltrehalose trehalohydrolase (maltopentaosyltrehalose) | H2O + Maltopentaosyltrehalose -> Maltopentaose + Trehalose | cytosol | - | WP_013423467.1 | -
Maltooligosyltrehalose synthase (maltopentaose) | Maltopentaose -> Maltotriosyltrehalose | cytosol | - | WP_013423468.1 | -
Maltooligosyltrehalose trehalohydrolase (maltotriosyltrehalose) | H2O + Maltotriosyltrehalose -> Maltotriose + Trehalose | cytosol | - | WP_013423467.1 | -
Maltooligosyltrehalose synthase (maltohexaose) | Maltohexaose -> Maltotetraosyltrehalose | cytosol | - | WP_013423468.1 | -
Maltooligosyltrehalose trehalohydrolase (maltotetraosyltrehalose) | H2O + Maltotetraosyltrehalose -> Maltotetraose + Trehalose | cytosol | - | WP_013423467.1 | -
Maltooligosyltrehalose synthase (maltotetraose) | Maltotetraose -> Maltosyltrehalose | cytosol | - | WP_013423468.1 | -
Maltooligosyltrehalose trehalohydrolase (maltosyltrehalose) | H2O + Maltosyltrehalose -> Maltose + Trehalose | cytosol | - | WP_013423467.1 | -
3,5-cyclic-nucleotide phosphodiesterase | H2O + Cyclic diguanosine monophosphate -> H+ + 5-Phosphoguanylyl(3->5)guanosine | cytosol | - | WP_013421732.1 or WP_013422031.1 or WP_013422226.1 or WP_013425521.1 or WP_013425700.1 or WP_013428154.1 | -
Cytidine hydrolase | Cytidine + H2O -> Cytosine + D-Ribose | cytosol | 3.2.2.8 | WP_013421959.1 | -
Ribokinase | ATP + D-Ribose -> ADP + H+ + Alpha-D-Ribose 5-phosphate | cytosol | 2.7.1.15 | WP_013426315.1 | -
Deoxyribokinase | ATP + Deoxyribose -> 2-Deoxy-D-ribose 5-phosphate + ADP + H+ | cytosol | 2.7.1.15 | WP_013426315.1 | -
Deoxyribose-phosphate aldolase | 2-Deoxy-D-ribose 5-phosphate -> Acetaldehyde + Glyceraldehyde 3-phosphate | cytosol | 4.1.2.4 | WP_013427236.1 | -
A-galactosidase (melibiose) | H2O + Melibiose -> D-Galactose + D-Glucose | cytosol | 3.2.1.22 | WP_013426693.1 | -
Galactokinase | ATP + D-Galactose <-> ADP + Alpha-D-Galactose 1-phosphate + H+ | cytosol | 2.7.1.6 | WP_013423234.1 or WP_013426752.1 | -
UDPglucose--hexose-1-phosphate uridylyltransferase | Alpha-D-Galactose 1-phosphate + UDPglucose <-> D-Glucose 1-phosphate + UDPgalactose | cytosol | 2.7.7.12 | WP_095522714.1 | -
UDPglucose 4-epimerase | UDPglucose <-> UDPgalactose | cytosol | 5.1.3.2 | WP_013421791.1 or WP_013421830.1 or WP_013421906.1 or WP_013425272.1 or WP_013426902.1 or WP_013426962.1 or WP_013427414.1 or WP_013427500.1 or WP_013427984.1 | -
Glucuronate isomerase (D-glucuronate) | D-Glucuronate <-> D-Fructuronate | cytosol | 5.3.1.12 | WP_049807276.1 | -
Mannonate oxidoreductase | D-Mannonate + Nicotinamide adenine dinucleotide <-> D-Fructuronate + H+ + Nicotinamide adenine dinucleotide - reduced | cytosol | 1.1.1.57 | WP_013426759.1 | -
Glucuronate isomerase (D-galacturonate) | D-Galacturonate <-> D-Tagaturonate | cytosol | 5.3.1.12 | WP_049807276.1 | -
Hydroxypyruvate isomerase | Hydroxypyruvate <-> 2-Hydroxy-3-oxopropanoate | cytosol | 5.3.1.22 | - | -
Tartronate semialdehyde reductase | 2-Hydroxy-3-oxopropanoate + H+ + Nicotinamide adenine dinucleotide - reduced <-> (R)-Glycerate + Nicotinamide adenine dinucleotide | cytosol | 1.1.1.60 | WP_013423323.1 or WP_013426505.1 or WP_013426677.1 | -
Hydroxypyruvate reductase (NADH) | H+ + Hydroxypyruvate + Nicotinamide adenine dinucleotide - reduced -> (R)-Glycerate + Nicotinamide adenine dinucleotide | cytosol | 1.1.1.81 | WP_013424670.1 | -
Ketoinositol reductase | Myo-Inositol + Nicotinamide adenine dinucleotide phosphate <-> H+ + Nicotinamide adenine dinucleotide phosphate - reduced + 2-Inosose | cytosol | - | WP_013424571.1 | -
B-galactosidase | H2O + Lactose -> D-Galactose + D-Glucose | cytosol | 3.2.1.23 | WP_013423050.1 or WP_013424544.1 or WP_013424574.1 or WP_013426758.1 | -
Methylmalonyl-CoA mutase | Succinyl-CoA -> (S)-Methylmalonyl-CoA | cytosol | - | WP_013422140.1 | -
Methylmalonyl-CoA epimerase | (R)-Methylmalonyl-CoA <-> (S)-Methylmalonyl-CoA | cytosol | 5.1.99.1 | WP_013424369.1 or WP_013424697.1 | -
Methylmalonyl-CoA mutase | Succinyl-CoA -> (R)-Methylmalonyl-CoA | cytosol | 5.4.99.2 | WP_013422140.1 or (WP_013426050.1 and WP_013426051.1) or (WP_013426516.1 and WP_013426517.1) | -
D-mannonate hydrolyase | D-Mannonate -> 2-Dehydro-3-deoxy-D-gluconate + H2O | cytosol | 4.2.1.8 | - | -
Oxalyl-CoA decarboxylase | H+ + Oxalyl-CoA -> CO2 + Formyl-CoA | cytosol | 4.1.1.8 | - | -
Phosphoglycolate phosphatase | 2-Phosphoglycolate + H2O -> Glycolate + Phosphate | cytosol | 3.1.3.18 | WP_013423657.1 or WP_013425005.1 or WP_013427621.1 | -
Glycolate oxidase | Glycolate + Ubiquinone-8 -> Glyoxylate + Ubiquinol-8 | cytosol | - | WP_041261069.1 | -
Glycolate oxidase | Glycolate + Menaquinone 8 -> Glyoxylate + Menaquinol 8 | cytosol | - | WP_041261069.1 | -
Glycolate oxidase | 2-Demethylmenaquinone 8 + Glycolate -> 2-Demethylmenaquinol 8 + Glyoxylate | cytosol | - | WP_041261069.1 | -
Phosphomannomutase | D-Mannose 1-phosphate <-> D-Mannose 6-phosphate | cytosol | 5.4.2.8 | WP_013427163.1 or WP_013427234.1 or WP_013427295.1 or WP_041260815.1 | -
Mannose 6-phosphate phosphatase | H2O + D-Mannose 6-phosphate -> D-Mannose + Phosphate | cytosol | - | WP_013422901.1 | -
Hexokinase (D-mannose:ATP) | ATP + D-Mannose -> ADP + H+ + D-Mannose 6-phosphate | cytosol | 2.7.1.7 | WP_041260706.1 | -
Phenylpropanoate Dioxygenase | H+ + Nicotinamide adenine dinucleotide - reduced + O2 + Phenylpropanoate -> Cis-3-(3-carboxyethyl)-3,5-cyclohexadiene-1,2-diol + Nicotinamide adenine dinucleotide | cytosol | 1.14.12.19 | WP_013425216.1 and WP_013425218.1 and WP_013425960.1 and WP_083819565.1 | -
2,3-dihydroxyphenylpropionate dehydrogenase | Cis-3-(3-carboxyethyl)-3,5-cyclohexadiene-1,2-diol + Nicotinamide adenine dinucleotide -> 3-(2,3-Dihydroxyphenyl)propanoate + H+ + Nicotinamide adenine dinucleotide - reduced | cytosol | 1.3.1.87 | WP_013425220.1 | -
Ribose 1-phosphokinase | ATP + Alpha-D-Ribose 1-phosphate -> ADP + H+ + D-Ribose 1,5-bisphosphate | cytosol | - | - | -
Ribose-1,5-bisphosphokinase | ATP + D-Ribose 1,5-bisphosphate -> ADP + 5-Phospho-alpha-D-ribose 1-diphosphate | cytosol | 2.7.4.23 | WP_013424688.1 | -
L-rhamnose isomerase | L-Rhamnose <-> L-Rhamnulose | cytosol | 5.3.1.14 | WP_013425026.1 | -
Rhamnulokinase | ATP + L-Rhamnulose -> ADP + H+ + L-Rhamnulose 1-phosphate | cytosol | 2.7.1.5 | WP_013425024.1 | -
Rhamnulose-1-phosphate aldolase | L-Rhamnulose 1-phosphate <-> Dihydroxyacetone phosphate + L-Lactaldehyde | cytosol | 4.1.2.19 | - | -
Lactaldehyde dehydrogenase | H2O + L-Lactaldehyde + Nicotinamide adenine dinucleotide -> 2 H+ + L-Lactate + Nicotinamide adenine dinucleotide - reduced | cytosol | 1.2.1.22 | WP_013423687.1 or WP_013426064.1 or WP_013426604.1 | -
Taurine dioxygenase | 2-Oxoglutarate + O2 + Taurine -> Aminoacetaldehyde + CO2 + H+ + Sulfite + Succinate | cytosol | 1.14.11.17 | WP_013424214.1 or WP_013424915.1 or WP_013425347.1 | -
Uridine hydrolase | H2O + Uridine -> D-Ribose + Uracil | cytosol | 3.2.2.3 | WP_013421959.1 | -
3-methyl-2-oxopentanoate dehydrogenase (ferredoxin) | (S)-3-Methyl-2-oxopentanoate + Coenzyme A + Ferredoxin (oxidized form 4:2) <-> CO2 + H+ + 2-Methylbutanoyl-CoA + Ferredoxin (reduced form 4:2) | cytosol | - | - | -
Xylose isomerase | D-Xylose <-> D-Xylulose | cytosol | 5.3.1.5 | WP_013428114.1 | -
Xylulokinase | ATP + D-Xylulose -> ADP + H+ + D-Xylulose 5-phosphate | cytosol | 2.7.1.17 | WP_013428115.1 | -

Subsystem: Alternate Carbon Metabolism